Aeromonas_bestiarum_S9_bc9_testmultiplegenomes (TheMEMOLab/SalmonMicrobialGenomeAtlas_SMGA): Aminosugar metabolism
Organism: Aeromonas bestiarum
11 reactions and 16 genes.

1. N-acetylneuraminate synthase (ACNAMS)
   N-acetyl-D-mannosamine + H2O + Phosphoenolpyruvate -> N-acetylneuraminate + phosphate  (cytosol)
   Genes: Aeromonas_bestiarum_S9_bc9__testmultiplegenomes.RAST.CDS.1817 or Aeromonas_bestiarum_S9_bc9__testmultiplegenomes.RAST.CDS.579

2. CMP Sialic Acid Synthase (CMPSAS)
   N-acetylneuraminate + CTP -> CMP-N-acetyl-beta-neuraminate(2-) + Diphosphate  (cytosol)
   Genes: Aeromonas_bestiarum_S9_bc9__testmultiplegenomes.RAST.CDS.1816

3. N-acetylgalactosamine-6-phosphate amidohydrolase (AGDC2)
   N-Acetyl-D-galactosamine 6-phosphate + H2O -> Acetate + D-galactosamine-6-phosphate  (cytosol)
   Genes: Aeromonas_bestiarum_S9_bc9__testmultiplegenomes.RAST.CDS.2025 or Aeromonas_bestiarum_S9_bc9__testmultiplegenomes.RAST.CDS.2861

4. Hexosaminidase (AHEXASE3), EC 3.2.1.52
   N,N-diacetylchitobiose + H2O <-> 2 N-acetyl-D-glucosamine  (cytosol)
   Genes: Aeromonas_bestiarum_S9_bc9__testmultiplegenomes.RAST.CDS.381 or Aeromonas_bestiarum_S9_bc9__testmultiplegenomes.RAST.CDS.2022

5. N-Acetylglucosamine Kinase (ACGAMK), EC 2.7.1.59
   N-acetyl-D-glucosamine + ATP -> N-acetyl-D-glucosamine 6-phosphate(2-) + ADP + H+  (cytosol)
   Genes: Aeromonas_bestiarum_S9_bc9__testmultiplegenomes.RAST.CDS.2363

6. N-Acetylglucosamine-6-Phosphate Deacetylase (AGDC), EC 3.5.1.25
   N-acetyl-D-glucosamine 6-phosphate(2-) + H2O -> Acetate + D-Glucosamine 6-phosphate  (cytosol)
   Genes: Aeromonas_bestiarum_S9_bc9__testmultiplegenomes.RAST.CDS.2025 or Aeromonas_bestiarum_S9_bc9__testmultiplegenomes.RAST.CDS.2861

7. Glucosamine-6-Phosphate Deaminase (G6PDA), EC 3.5.99.6
   D-Glucosamine 6-phosphate + H2O -> D-Fructose 6-phosphate + Ammonium  (cytosol)
   Genes: Aeromonas_bestiarum_S9_bc9__testmultiplegenomes.RAST.CDS.2024

8. Glutamine-Fructose-6-Phosphate Transaminase (GF6PTA), EC 2.6.1.16
   D-Fructose 6-phosphate + L-glutamine -> D-Glucosamine 6-phosphate + L-glutamate  (cytosol)
   Genes: Aeromonas_bestiarum_S9_bc9__testmultiplegenomes.RAST.CDS.3653

9. UDP-N-Acetylglucosamine Diphosphorylase (UAGDP), EC 2.7.7.23
   N-Acetyl-D-glucosamine 1-phosphate + H+ + UTP -> Diphosphate + UDP-N-acetyl-alpha-D-glucosamine(2-)  (cytosol)
   Genes: Aeromonas_bestiarum_S9_bc9__testmultiplegenomes.RAST.CDS.3647 and Aeromonas_bestiarum_S9_bc9__testmultiplegenomes.RAST.CDS.3647

10. UDP-N-acetylglucosamine acyltransferase (UAGAAT), EC 2.3.1.129
   (R)-3-Hydroxytetradecanoyl-[acyl-carrier protein] + UDP-N-acetyl-alpha-D-glucosamine(2-) <-> acyl carrier protein + UDP-3-O-(3-hydroxytetradecanoyl)-N-acetylglucosamine  (cytosol)
   Genes: Aeromonas_bestiarum_S9_bc9__testmultiplegenomes.RAST.CDS.2434 or (Aeromonas_bestiarum_S9_bc9__testmultiplegenomes.RAST.CDS.86 or Aeromonas_bestiarum_S9_bc9__testmultiplegenomes.RAST.CDS.1367 or Aeromonas_bestiarum_S9_bc9__testmultiplegenomes.RAST.CDS.87)

11. UDP-N-acetylglucosamine 1-carboxyvinyltransferase (EC 2.5.1.7) (UAGCVT_r)
   Phosphoenolpyruvate + UDP-N-acetyl-alpha-D-glucosamine(2-) <-> phosphate + UDP-N-acetyl-3-O-(1-carboxyvinyl)-D-glucosamine  (cytosol)
   Genes: Aeromonas_bestiarum_S9_bc9__testmultiplegenomes.RAST.CDS.4014